IMP biosynthesis via de novo pathway in Trujillonella endophytica

Class: Purine metabolism. Proteins placed by automatic annotation (unreviewed entries).

Sub-pathway: IMP from 5-formamido-1-(5-phospho-D-ribosyl)imidazole-4-carboxamide
Step 1 of 1: IMP cyclohydrolase (EC 3.5.4.10); phosphoribosylaminoimidazolecarboxamide formyltransferase (EC 2.1.2.3). Genes: purH (SAMN05660991_01280, A0A1H8RR90)
  IMP + H2O = 5-formamido-1-(5-phospho-D-ribosyl)imidazole-4-carboxamide [RHEA:18445]
  (6R)-10-formyltetrahydrofolate + 5-amino-1-(5-phospho-beta-D-ribosyl)imidazole-4-carboxamide = 5-formamido-1-(5-phospho-D-ribosyl)imidazole-4-carboxamide + (6S)-5,6,7,8-tetrahydrofolate [RHEA:22192]

Sub-pathway: N(1)-(5-phospho-D-ribosyl)glycinamide from 5-phospho-alpha-D-ribose 1-diphosphate
Step 1 of 2: amidophosphoribosyltransferase (EC 2.4.2.14). Genes: purF (SAMN05660991_02905, A0A1H8UHF6)
  5-phospho-beta-D-ribosylamine + L-glutamate + diphosphate = 5-phospho-alpha-D-ribose 1-diphosphate + L-glutamine + H2O [RHEA:14905]
Step 2 of 2: phosphoribosylamine--glycine ligase (EC 6.3.4.13). Genes: purD (SAMN05660991_02892, A0A1H8UGY7)
  5-phospho-beta-D-ribosylamine + glycine + ATP = N(1)-(5-phospho-beta-D-ribosyl)glycinamide + ADP + phosphate + H(+) [RHEA:17453]

Sub-pathway: N(2)-formyl-N(1)-(5-phospho-D-ribosyl)glycinamide from N(1)-(5-phospho-D-ribosyl)glycinamide (10-formyl THF route)
Step 1 of 1: phosphoribosylglycinamide formyltransferase 1 (EC 2.1.2.2). Genes: purN (SAMN05660991_01279, A0A1H8RR46)
  N(1)-(5-phospho-beta-D-ribosyl)glycinamide + (6R)-10-formyltetrahydrofolate = N(2)-formyl-N(1)-(5-phospho-beta-D-ribosyl)glycinamide + (6S)-5,6,7,8-tetrahydrofolate + H(+) [RHEA:15053]

Sub-pathway: 5-amino-1-(5-phospho-D-ribosyl)imidazole from N(2)-formyl-N(1)-(5-phospho-D-ribosyl)glycinamide
Step 1 of 2: phosphoribosylformylglycinamidine synthase (EC 6.3.5.3). Genes: purL (SAMN05660991_02900, A0A1H8UGW8), purS (SAMN05660991_02898, A0A1H8UHQ7)
  N(2)-formyl-N(1)-(5-phospho-beta-D-ribosyl)glycinamide + L-glutamine + ATP + H2O = 2-formamido-N(1)-(5-O-phospho-beta-D-ribosyl)acetamidine + L-glutamate + ADP + phosphate + H(+) [RHEA:17129]
Step 1 of 2: phosphoribosylformylglycinamidine synthase (EC 6.3.5.3); glutaminase (EC 3.5.1.2). Genes: purQ (SAMN05660991_02899, A0A1H8UH76)
  N(2)-formyl-N(1)-(5-phospho-beta-D-ribosyl)glycinamide + L-glutamine + ATP + H2O = 2-formamido-N(1)-(5-O-phospho-beta-D-ribosyl)acetamidine + L-glutamate + ADP + phosphate + H(+) [RHEA:17129]
  L-glutamine + H2O = L-glutamate + NH4(+) [RHEA:15889]
Step 2 of 2: phosphoribosylformylglycinamidine cyclo-ligase (EC 6.3.3.1). Genes: purM (SAMN05660991_02906, A0A1H8UH63)
  2-formamido-N(1)-(5-O-phospho-beta-D-ribosyl)acetamidine + ATP = 5-amino-1-(5-phospho-beta-D-ribosyl)imidazole + ADP + phosphate + H(+) [RHEA:23032]

Sub-pathway: 5-amino-1-(5-phospho-D-ribosyl)imidazole-4-carboxylate from 5-amino-1-(5-phospho-D-ribosyl)imidazole (N5-CAIR route)
Step 1 of 2: 5-(carboxyamino)imidazole ribonucleotide synthase (EC 6.3.4.18). Genes: purK (SAMN05660991_01349, A0A1H8RUQ5)
  5-amino-1-(5-phospho-beta-D-ribosyl)imidazole + hydrogencarbonate + ATP = 5-carboxyamino-1-(5-phospho-D-ribosyl)imidazole + ADP + phosphate + 2 H(+) [RHEA:19317]
Step 2 of 2: 5-(carboxyamino)imidazole ribonucleotide mutase (EC 5.4.99.18). Genes: purE (SAMN05660991_01350, A0A1H8RVD3)
  5-carboxyamino-1-(5-phospho-D-ribosyl)imidazole + H(+) = 5-amino-1-(5-phospho-D-ribosyl)imidazole-4-carboxylate [RHEA:13193]

Sub-pathway: 5-amino-1-(5-phospho-D-ribosyl)imidazole-4-carboxamide from 5-amino-1-(5-phospho-D-ribosyl)imidazole-4-carboxylate
Step 1 of 2: phosphoribosylaminoimidazolesuccinocarboxamide synthase (EC 6.3.2.6). Genes: purC (SAMN05660991_02895, A0A1H8UH23)
  5-amino-1-(5-phospho-D-ribosyl)imidazole-4-carboxylate + L-aspartate + ATP = (2S)-2-[5-amino-1-(5-phospho-beta-D-ribosyl)imidazole-4-carboxamido]succinate + ADP + phosphate + 2 H(+) [RHEA:22628]
Step 2 of 2: adenylosuccinate lyase (EC 4.3.2.2). Genes: SAMN05660991_02894 (A0A1H8UH84)
  N(6)-(1,2-dicarboxyethyl)-AMP = fumarate + AMP [RHEA:16853]
  (2S)-2-[5-amino-1-(5-phospho-beta-D-ribosyl)imidazole-4-carboxamido]succinate = 5-amino-1-(5-phospho-beta-D-ribosyl)imidazole-4-carboxamide + fumarate [RHEA:23920]

Sub-pathway: formate from 10-formyl-5,6,7,8-tetrahydrofolate
Step 1 of 1: formyltetrahydrofolate deformylase (EC 3.5.1.10). Genes: purU (SAMN05660991_00299, A0A1H8PPT6)
  (6R)-10-formyltetrahydrofolate + H2O = (6S)-5,6,7,8-tetrahydrofolate + formate + H(+) [RHEA:19833]
